A KEGG organism pathway
Organism: Streptomyces angustmyceticus (Prokaryotes > Bacteria > Actinomycetota > Streptomyces)
The steps and any description are KEGG's general ones. This genome's genes are matched to them by orthology.

Reactions:
  Nitrite => Ammonia. Ammonia + 3 NAD+ + 2 H2O <=> Nitrite + 3 NADH + 3 H+ (R00787, EC 1.7.1.15). Catalysed by nitrite reductase (NADH) large subunit: nirB (K7396_24610); nitrite reductase (NADH) small subunit: nirD (K7396_24605).
  Ammonia => L-Glutamine. ATP + L-Glutamate + Ammonia <=> ADP + Orthophosphate + L-Glutamine (R00253, EC 6.3.1.2). Catalysed by glutamine synthetase: K7396_06040, glnA (K7396_25760), K7396_25925, glnA (K7396_25975), K7396_28900.
  L-Glutamate <=> Ammonia. L-Glutamate + NAD+ + H2O <=> 2-Oxoglutarate + Ammonia + NADH + H+ (R00243, EC 1.4.1.2, 1.4.1.3). Catalysed by glutamate dehydrogenase (NAD(P)+): K7396_01195; glutamate dehydrogenase: K7396_22365.
  L-Glutamate <=> Ammonia. L-Glutamate + NADP+ + H2O <=> 2-Oxoglutarate + Ammonia + NADPH + H+ (R00248, EC 1.4.1.13, 1.4.1.3, 1.4.1.4). Catalysed by glutamate dehydrogenase (NAD(P)+): K7396_01195; glutamate dehydrogenase (NADP+): gdhA (K7396_10935); glutamate synthase (NADPH) large chain: gltB (K7396_26820); glutamate synthase (NADPH) small chain: K7396_26825, K7396_30575.
  L-Glutamine => L-Glutamate. 2 L-Glutamate + NADP+ <=> L-Glutamine + 2-Oxoglutarate + NADPH + H+ (R00114, EC 1.4.1.13). Catalysed by glutamate synthase (NADPH) large chain: gltB; glutamate synthase (NADPH) small chain: K7396_26825, K7396_30575.
  CO2 => HCO3-. HCO3- + H+ <=> CO2 + H2O (R10092, EC 4.2.1.1). Catalysed by carbonic anhydrase: K7396_12800, K7396_16410, K7396_26480, K7396_31785.
  2-Nitropropane => Nitrite. Ethylnitronate + Oxygen + Reduced FMN <=> Acetaldehyde + Nitrite + FMN + H2O (R00025, EC 1.13.12.16). Catalysed by nitronate monooxygenase: K7396_24235, K7396_34060.

Other genes on the map:
  K7396_22545: NarK/NasA family nitrate transporter [K02575]

This pathway is Nitrogen metabolism - Streptomyces angustmyceticus.
KEGG pathway sanu00910
Class: Metabolism > Energy metabolism

The biological process of the nitrogen cycle is a complex interplay among different microorganisms catalyzing different reactions, where nitrogen is found in various oxidation states ranging from +5 in nitrate to -3 in ammonia. The core nitrogen cycle involves four reduction pathways and two oxidation pathways. Nitrogen fixation is the process of reducing atmospheric molecular nitrogen to ammonia, a biologically useful reduced form incorporated into amino acids and other vital compounds. The ability of fixing atmospheric nitrogen by the nitrogenase enzyme complex is present in restricted prokaryotes (diazotrophs). The other reduction pathways are assimilatory nitrate reduction and dissimilatory nitrate reduction both for conversion to ammonia, and denitrification. Denitrification is a respiration in which nitrate or nitrite is reduced as a terminal electron acceptor under low oxygen or anoxic conditions, producing gaseous nitrogen compounds (N2, NO and N2O) to the atmosphere. The two oxidation pathways are nitrification and anaerobic ammonium oxidation (anammox). Nitrification is the oxidation of ammonia (NH3) with oxygen into nitrite followed by the oxidation of nitrite into nitrate. The first step is performed by ammonia-oxidizing microorganisms (e.g., Nitrosomonas and Nitrosococcus) and the second step by nitrite-oxidizing microorganisms (e.g., Nitrobacter). Anammox is a biochemical process of oxidizing ammonium (NH4+) into dinitrogen gas (N2) using nitrite as an electron acceptor. It occurs in the anammoxosome, a membrane bound compartment inside the cytoplasm, of anammox bacteria (e.g., Planctomycetes).
